Fatty acid reduction for biolumincescence in Shewanella woodyi ATCC 51908

Class: Lipid metabolism. Proteins placed by automatic annotation (unreviewed entries).

Member: long-chain-fatty-acyl-CoA reductase (EC 1.2.1.50). Genes: Swoo_3633 (B1KD60)
  a long-chain fatty aldehyde + NADP(+) + CoA = a long-chain fatty acyl-CoA + NADPH + H(+) [RHEA:15437]
